pyrimidine nucleobases salvage I

Organism: Vitis vinifera
Source: GrapeCyc enzyme list, placed on PMN pathways by enzyme name (computationally predicted pathway/genome database)

Identifier: PWY-7183
Synonyms: uracil salvage
Pathway class: Pyrimidine Nucleotide Salvage
Part of: superpathway of pyrimidine ribonucleosides salvage; superpathway of pyrimidine nucleobases salvage
Linked pathways: UMP -> UTP and CTP de novo biosynthesis
Evidence in the reference record: experimental

Summary (from the reference record of this pathway):
General Background The essential ribonucleoside triphosphates (UTP and CTP) can be synthesized either de novo (see superpathway of pyrimidine ribonucleotides de novo biosynthesis) or by utilizing free pyrimidine bases (uracil and cytosine) or their nucleosides (uridine and cytidine) by importing them from the environment. Both free bases and nucleosides can be imported into the cell by specialized transporters [PMID 8982282, 22616996, 22857534]. On the other hand, nucleotides (which are phosphorylated) can not be imported due to their negative charge, and thus can not be salvaged from the environment. Salvage is very important for many types of organisms and cells. Studies with the plant Arabidopsis thaliana showed that uracil salvage is necessary for early development [PMID 19563437] and that uridine salvage plays a crucial role in photoassimilate allocation and partioning [PMID 21828290]. The inability to salvage uracil caused a light-dependent dramatic pale-green to albino phenotype, dwarfism and the inability to produce viable progeny in loss-of-function mutants [PMID 19563437]. In mammals it is generally accepted that only the liver and kidney maintain de novo pyrimidine and purine synthesis, and supply other tissues and organs, including the brain, with pyrimidine nucleosides (mainly uridine) and purine nucleosides and bases for nucleotide synthesis [PMID 11782482, 15772079, 16769123]. Any of the pyrimidine bases and pyrimidine nucleosides can in theory serve as a total source of pyrimidine for ribonucleoside triphosphates biosynthesis (and subsequently for deoxyribonucleoside triphosphates synthesis). It is well documented that yeast prefer to salvage nucleobases, while animals prefer the salvage of nucleosides. About This Pathway The key enzyme in the salvage of the pyrimidine nucleobase uracil is uracil phosphoribosyltransferase (UPRT) (EC 2.4.2.9), which transfers a phosphoribosyl group from 5-phospho-α-D-ribose 1-diphosphate (PRPP) to uracil, generating UMP in a single step. The enzyme is found in archaea, bacteria, lower eukaryotes and plants [PMID 16660311, 216696, 2189783, 8856065, 11773618, 14658380]. This pathway was shown to be the major route for uracil salvage in potato tubers [PMID 12244448]. Mammals lack the enzyme, and thereby are unable to perform the one-step salvage of uracil [PMID 15685165] and are limited to recycling pyrimidine nucleosides via uridine kinases (see pyrimidine ribonucleosides salvage I). Some archaea, bacteria and lower eukaryotes that possess the enzyme cytosine deaminase (EC 3.5.4.1) are also able to salvage exogenously supplied cytosine by converting it to uracil (see pyrimidine nucleobases salvage II).

Reactions in order:
1. 5-phospho-α-D-ribose 1-diphosphate + uracil => diphosphate + UMP (EC 2.4.2.9; URACIL-PRIBOSYLTRANS-RXN)
   enzyme: uracil phosphoribosyltransferase, encoded by Vitvi14g01667, Vitvi17g00127, Vitvi17g00130, Vitvi08g01265, Vitvi14g02984, Vitvi19g00905

Genes (6): Vitvi14g01667, Vitvi17g00127, Vitvi17g00130, Vitvi08g01265, Vitvi14g02984, Vitvi19g00905
